Histidine metabolism in Diaphorobacter polyhydroxybutyrativorans SL 205
Subsystem of EMBL GEMs Diaphorobacter polyhydroxybutyrativorans SL 205, a genome-scale metabolic model of Diaphorobacter polyhydroxybutyrativorans SL 205. It holds 12 reactions and 12 genes.
The model file names no subsystems; reactions are grouped by the subsystem or pathway that their identifiers have in BiGG, VMH, KEGG or MetaCyc, so a group may be only a fragment of its pathway.

- Allantoate + H2O <-> (-)-Ureidoglycolate + Urea in the cytosol. Allantoate amidinohydrolase  reversible (EC 3.5.3.4), no gene assigned.
- H2O + N-Formyl-L-glutamate -> Formate + L-Glutamate + 2 H+ in the cytosol. N-Formyl-L-glutamate amidohydrolase (EC 3.5.1.68), encoded by hutG.
- L-Glutamate + 3-(Imidazol-4-yl)-2-oxopropyl phosphate -> 2-Oxoglutarate + L-Histidinol phosphate in the cytosol. Histidinol-phosphate transaminase (EC 2.6.1.9), encoded by hisC.
- H2O + L-Histidinol phosphate -> L-Histidinol + Phosphate in the cytosol. Histidinol-phosphatase (EC 3.1.3.15), encoded by gmhB.
- H2O + L-Histidinol + 2 NAD+ -> 3 H+ + L-Histidine + 2 NADH in the cytosol. Histidinol dehydrogenase (EC 1.1.1.23), encoded by hisD.
- ATP + Alpha-D-Ribose 5-phosphate <-> AMP + H+ + 5-Phospho-alpha-D-ribose 1-diphosphate in the cytosol. Phosphoribosylpyrophosphate synthetase (EC 2.7.6.1), encoded by BA022_RS10860.
- ATP + 5-Phospho-alpha-D-ribose 1-diphosphate -> Diphosphate + 1-(5-Phosphoribosyl)-ATP in the cytosol. ATP phosphoribosyltransferase (EC 2.4.2.17), encoded by hisG.
- H2O + 1-(5-Phosphoribosyl)-ATP -> H+ + Diphosphate + 1-(5-Phosphoribosyl)-AMP in the cytosol. Phosphoribosyl-ATP pyrophosphatase (EC 3.6.1.31), encoded by BA022_RS11290.
- H2O + 1-(5-Phosphoribosyl)-AMP -> 1-(5-Phosphoribosyl)-5-[(5-phosphoribosylamino)methylideneamino]imidazole-4-carboxamide in the cytosol. Phosphoribosyl-AMP cyclohydrolase (EC 3.5.4.19), encoded by WP_040436399.1.
- 1-(5-Phosphoribosyl)-5-[(5-phosphoribosylamino)methylideneamino]imidazole-4-carboxamide <-> 5-[(5-phospho-1-deoxyribulos-1-ylamino)methylideneamino]-1-(5-phosphoribosyl)imidazole-4-carboxamide in the cytosol. 1-(5-phosphoribosyl)-5-[(5-phosphoribosylamino)methylideneamino)imidazole-4-carboxamide isomerase (EC 5.3.1.16), encoded by hisA.
- L-Glutamine + 5-[(5-phospho-1-deoxyribulos-1-ylamino)methylideneamino]-1-(5-phosphoribosyl)imidazole-4-carboxamide -> 5-Amino-1-(5-Phospho-D-ribosyl)imidazole-4-carboxamide + D-erythro-1-(Imidazol-4-yl)glycerol 3-phosphate + L-Glutamate + H+ in the cytosol. Imidazole-glycerol-3-phosphate synthase (EC 4.1.3.-), encoded by hisH and hisF.
- D-erythro-1-(Imidazol-4-yl)glycerol 3-phosphate -> H2O + 3-(Imidazol-4-yl)-2-oxopropyl phosphate in the cytosol. Imidazoleglycerol-phosphate dehydratase (EC 4.2.1.19), encoded by hisB.